Triacylglycerol degradation in Amphiprion ocellaris

Class: Glycerolipid metabolism. Proteins placed by automatic annotation (unreviewed entries).

Member: triacylglycerol lipase (EC 3.1.1.3); hormone-sensitive lipase (EC 3.1.1.79). Genes: ENSAOCG00000000621.2 (A0A3Q1B722)
  a triacylglycerol + H2O = a diacylglycerol + a fatty acid + H(+) [RHEA:12044]
  1-(9Z-octadecenoyl)-glycerol + H2O = glycerol + (9Z)-octadecenoate + H(+) [RHEA:38487]
  1,2,3-tri-(9Z-octadecenoyl)-glycerol + H2O = di-(9Z)-octadecenoylglycerol + (9Z)-octadecenoate + H(+) [RHEA:38575]
  1,2-di-(9Z-octadecenoyl)-glycerol + (9Z)-octadecenoate + H(+) = 1,2,3-tri-(9Z-octadecenoyl)-glycerol + H2O [RHEA:38379]
  2-(9Z-octadecenoyl)-glycerol + H2O = glycerol + (9Z)-octadecenoate + H(+) [RHEA:38491]
  2-(5Z,8Z,11Z,14Z-eicosatetraenoyl)-glycerol + H2O = glycerol + (5Z,8Z,11Z,14Z)-eicosatetraenoate + H(+) [RHEA:26132]
  all-trans-retinyl hexadecanoate + H2O = all-trans-retinol + hexadecanoate + H(+) [RHEA:13933]
  a diacylglycerol + H2O = a monoacylglycerol + a fatty acid + H(+) [RHEA:32731]
  1,2-di-(9Z-octadecenoyl)-sn-glycerol + H2O = (9Z-octadecenoyl)-glycerol + (9Z)-octadecenoate + H(+) [RHEA:39935]
  2,3-di-(9Z)-octadecenoyl-sn-glycerol + H2O = 2-(9Z-octadecenoyl)-glycerol + (9Z)-octadecenoate + H(+) [RHEA:38383]
  1,2-di-(9Z-octadecenoyl)-glycerol + H2O = 2-(9Z-octadecenoyl)-glycerol + (9Z)-octadecenoate + H(+) [RHEA:38659]
  cholesteryl (9Z-octadecenoate) + H2O = cholesterol + (9Z)-octadecenoate + H(+) [RHEA:33875]
  1,3-di-(9Z-octadecenoyl)-glycerol + H2O = 1-(9Z-octadecenoyl)-glycerol + (9Z)-octadecenoate + H(+) [RHEA:39939]
  1-O-hexadecyl-2-acetyl-sn-glycerol + H2O = 1-O-hexadecyl-sn-glycerol + acetate + H(+) [RHEA:38563]
  1,2-di-(9Z-octadecenoyl)-glycerol + H2O = (9Z-octadecenoyl)-glycerol + (9Z)-octadecenoate + H(+) [RHEA:38455]
  a monoacylglycerol + H2O = glycerol + a fatty acid + H(+) [RHEA:15245]
Member: triacylglycerol lipase (EC 3.1.1.3); hormone-sensitive lipase (EC 3.1.1.79). Genes: ENSAOCG00000000621.2 (A0A3Q1AYN4)
  a triacylglycerol + H2O = a diacylglycerol + a fatty acid + H(+) [RHEA:12044]
  1-(9Z-octadecenoyl)-glycerol + H2O = glycerol + (9Z)-octadecenoate + H(+) [RHEA:38487]
  1,2,3-tri-(9Z-octadecenoyl)-glycerol + H2O = di-(9Z)-octadecenoylglycerol + (9Z)-octadecenoate + H(+) [RHEA:38575]
  1,2-di-(9Z-octadecenoyl)-glycerol + (9Z)-octadecenoate + H(+) = 1,2,3-tri-(9Z-octadecenoyl)-glycerol + H2O [RHEA:38379]
  2-(9Z-octadecenoyl)-glycerol + H2O = glycerol + (9Z)-octadecenoate + H(+) [RHEA:38491]
  2-(5Z,8Z,11Z,14Z-eicosatetraenoyl)-glycerol + H2O = glycerol + (5Z,8Z,11Z,14Z)-eicosatetraenoate + H(+) [RHEA:26132]
  a monoacylglycerol + H2O = glycerol + a fatty acid + H(+) [RHEA:15245]
  1-O-hexadecyl-2-acetyl-sn-glycerol + H2O = 1-O-hexadecyl-sn-glycerol + acetate + H(+) [RHEA:38563]
  a diacylglycerol + H2O = a monoacylglycerol + a fatty acid + H(+) [RHEA:32731]
  1,2-di-(9Z-octadecenoyl)-sn-glycerol + H2O = (9Z-octadecenoyl)-glycerol + (9Z)-octadecenoate + H(+) [RHEA:39935]
  1,2-di-(9Z-octadecenoyl)-glycerol + H2O = (9Z-octadecenoyl)-glycerol + (9Z)-octadecenoate + H(+) [RHEA:38455]
  2,3-di-(9Z)-octadecenoyl-sn-glycerol + H2O = 2-(9Z-octadecenoyl)-glycerol + (9Z)-octadecenoate + H(+) [RHEA:38383]
  1,2-di-(9Z-octadecenoyl)-glycerol + H2O = 2-(9Z-octadecenoyl)-glycerol + (9Z)-octadecenoate + H(+) [RHEA:38659]
  all-trans-retinyl hexadecanoate + H2O = all-trans-retinol + hexadecanoate + H(+) [RHEA:13933]
  cholesteryl (9Z-octadecenoate) + H2O = cholesterol + (9Z)-octadecenoate + H(+) [RHEA:33875]
  1,3-di-(9Z-octadecenoyl)-glycerol + H2O = 1-(9Z-octadecenoyl)-glycerol + (9Z)-octadecenoate + H(+) [RHEA:39939]
Member: triacylglycerol lipase (EC 3.1.1.3); hormone-sensitive lipase (EC 3.1.1.79). Genes: ENSAOCG00000000621.2 (A0A3Q1CC62)
  a triacylglycerol + H2O = a diacylglycerol + a fatty acid + H(+) [RHEA:12044]
  1-(9Z-octadecenoyl)-glycerol + H2O = glycerol + (9Z)-octadecenoate + H(+) [RHEA:38487]
  1,2,3-tri-(9Z-octadecenoyl)-glycerol + H2O = di-(9Z)-octadecenoylglycerol + (9Z)-octadecenoate + H(+) [RHEA:38575]
  1,2-di-(9Z-octadecenoyl)-glycerol + (9Z)-octadecenoate + H(+) = 1,2,3-tri-(9Z-octadecenoyl)-glycerol + H2O [RHEA:38379]
  2-(9Z-octadecenoyl)-glycerol + H2O = glycerol + (9Z)-octadecenoate + H(+) [RHEA:38491]
  2-(5Z,8Z,11Z,14Z-eicosatetraenoyl)-glycerol + H2O = glycerol + (5Z,8Z,11Z,14Z)-eicosatetraenoate + H(+) [RHEA:26132]
  1,3-di-(9Z-octadecenoyl)-glycerol + H2O = 1-(9Z-octadecenoyl)-glycerol + (9Z)-octadecenoate + H(+) [RHEA:39939]
  1,2-di-(9Z-octadecenoyl)-glycerol + H2O = (9Z-octadecenoyl)-glycerol + (9Z)-octadecenoate + H(+) [RHEA:38455]
  1-O-hexadecyl-2-acetyl-sn-glycerol + H2O = 1-O-hexadecyl-sn-glycerol + acetate + H(+) [RHEA:38563]
  all-trans-retinyl hexadecanoate + H2O = all-trans-retinol + hexadecanoate + H(+) [RHEA:13933]
  1,2-di-(9Z-octadecenoyl)-sn-glycerol + H2O = (9Z-octadecenoyl)-glycerol + (9Z)-octadecenoate + H(+) [RHEA:39935]
  2,3-di-(9Z)-octadecenoyl-sn-glycerol + H2O = 2-(9Z-octadecenoyl)-glycerol + (9Z)-octadecenoate + H(+) [RHEA:38383]
  1,2-di-(9Z-octadecenoyl)-glycerol + H2O = 2-(9Z-octadecenoyl)-glycerol + (9Z)-octadecenoate + H(+) [RHEA:38659]
  a monoacylglycerol + H2O = glycerol + a fatty acid + H(+) [RHEA:15245]
  cholesteryl (9Z-octadecenoate) + H2O = cholesterol + (9Z)-octadecenoate + H(+) [RHEA:33875]
  a diacylglycerol + H2O = a monoacylglycerol + a fatty acid + H(+) [RHEA:32731]
Member: triacylglycerol lipase (EC 3.1.1.3); hormone-sensitive lipase (EC 3.1.1.79). Genes: ENSAOCG00000000621.2 (A0A3Q1CWZ6)
  a triacylglycerol + H2O = a diacylglycerol + a fatty acid + H(+) [RHEA:12044]
  1-(9Z-octadecenoyl)-glycerol + H2O = glycerol + (9Z)-octadecenoate + H(+) [RHEA:38487]
  1,2,3-tri-(9Z-octadecenoyl)-glycerol + H2O = di-(9Z)-octadecenoylglycerol + (9Z)-octadecenoate + H(+) [RHEA:38575]
  2-(9Z-octadecenoyl)-glycerol + H2O = glycerol + (9Z)-octadecenoate + H(+) [RHEA:38491]
  1,2-di-(9Z-octadecenoyl)-glycerol + (9Z)-octadecenoate + H(+) = 1,2,3-tri-(9Z-octadecenoyl)-glycerol + H2O [RHEA:38379]
  2-(5Z,8Z,11Z,14Z-eicosatetraenoyl)-glycerol + H2O = glycerol + (5Z,8Z,11Z,14Z)-eicosatetraenoate + H(+) [RHEA:26132]
  all-trans-retinyl hexadecanoate + H2O = all-trans-retinol + hexadecanoate + H(+) [RHEA:13933]
  a monoacylglycerol + H2O = glycerol + a fatty acid + H(+) [RHEA:15245]
  a diacylglycerol + H2O = a monoacylglycerol + a fatty acid + H(+) [RHEA:32731]
  1,2-di-(9Z-octadecenoyl)-glycerol + H2O = (9Z-octadecenoyl)-glycerol + (9Z)-octadecenoate + H(+) [RHEA:38455]
  1,2-di-(9Z-octadecenoyl)-sn-glycerol + H2O = (9Z-octadecenoyl)-glycerol + (9Z)-octadecenoate + H(+) [RHEA:39935]
  2,3-di-(9Z)-octadecenoyl-sn-glycerol + H2O = 2-(9Z-octadecenoyl)-glycerol + (9Z)-octadecenoate + H(+) [RHEA:38383]
  1,2-di-(9Z-octadecenoyl)-glycerol + H2O = 2-(9Z-octadecenoyl)-glycerol + (9Z)-octadecenoate + H(+) [RHEA:38659]
  1,3-di-(9Z-octadecenoyl)-glycerol + H2O = 1-(9Z-octadecenoyl)-glycerol + (9Z)-octadecenoate + H(+) [RHEA:39939]
  cholesteryl (9Z-octadecenoate) + H2O = cholesterol + (9Z)-octadecenoate + H(+) [RHEA:33875]
  1-O-hexadecyl-2-acetyl-sn-glycerol + H2O = 1-O-hexadecyl-sn-glycerol + acetate + H(+) [RHEA:38563]
Member: triacylglycerol lipase (EC 3.1.1.3); hormone-sensitive lipase (EC 3.1.1.79). Genes: ENSAOCG00000000621.2 (A0A3Q1CD19)
  a triacylglycerol + H2O = a diacylglycerol + a fatty acid + H(+) [RHEA:12044]
  1-(9Z-octadecenoyl)-glycerol + H2O = glycerol + (9Z)-octadecenoate + H(+) [RHEA:38487]
  1,2,3-tri-(9Z-octadecenoyl)-glycerol + H2O = di-(9Z)-octadecenoylglycerol + (9Z)-octadecenoate + H(+) [RHEA:38575]
  2-(9Z-octadecenoyl)-glycerol + H2O = glycerol + (9Z)-octadecenoate + H(+) [RHEA:38491]
  1,2-di-(9Z-octadecenoyl)-glycerol + (9Z)-octadecenoate + H(+) = 1,2,3-tri-(9Z-octadecenoyl)-glycerol + H2O [RHEA:38379]
  2-(5Z,8Z,11Z,14Z-eicosatetraenoyl)-glycerol + H2O = glycerol + (5Z,8Z,11Z,14Z)-eicosatetraenoate + H(+) [RHEA:26132]
  a monoacylglycerol + H2O = glycerol + a fatty acid + H(+) [RHEA:15245]
  2,3-di-(9Z)-octadecenoyl-sn-glycerol + H2O = 2-(9Z-octadecenoyl)-glycerol + (9Z)-octadecenoate + H(+) [RHEA:38383]
  1,2-di-(9Z-octadecenoyl)-glycerol + H2O = 2-(9Z-octadecenoyl)-glycerol + (9Z)-octadecenoate + H(+) [RHEA:38659]
  1,2-di-(9Z-octadecenoyl)-glycerol + H2O = (9Z-octadecenoyl)-glycerol + (9Z)-octadecenoate + H(+) [RHEA:38455]
  1,2-di-(9Z-octadecenoyl)-sn-glycerol + H2O = (9Z-octadecenoyl)-glycerol + (9Z)-octadecenoate + H(+) [RHEA:39935]
  a diacylglycerol + H2O = a monoacylglycerol + a fatty acid + H(+) [RHEA:32731]
  1-O-hexadecyl-2-acetyl-sn-glycerol + H2O = 1-O-hexadecyl-sn-glycerol + acetate + H(+) [RHEA:38563]
  all-trans-retinyl hexadecanoate + H2O = all-trans-retinol + hexadecanoate + H(+) [RHEA:13933]
  cholesteryl (9Z-octadecenoate) + H2O = cholesterol + (9Z)-octadecenoate + H(+) [RHEA:33875]
  1,3-di-(9Z-octadecenoyl)-glycerol + H2O = 1-(9Z-octadecenoyl)-glycerol + (9Z)-octadecenoate + H(+) [RHEA:39939]
Member: triacylglycerol lipase (EC 3.1.1.3); hormone-sensitive lipase (EC 3.1.1.79). Genes: ENSAOCG00000022487.2 (A0A3Q1BSM1)
  a triacylglycerol + H2O = a diacylglycerol + a fatty acid + H(+) [RHEA:12044]
  1-(9Z-octadecenoyl)-glycerol + H2O = glycerol + (9Z)-octadecenoate + H(+) [RHEA:38487]
  1,2,3-tri-(9Z-octadecenoyl)-glycerol + H2O = di-(9Z)-octadecenoylglycerol + (9Z)-octadecenoate + H(+) [RHEA:38575]
  2-(9Z-octadecenoyl)-glycerol + H2O = glycerol + (9Z)-octadecenoate + H(+) [RHEA:38491]
  1,2-di-(9Z-octadecenoyl)-glycerol + (9Z)-octadecenoate + H(+) = 1,2,3-tri-(9Z-octadecenoyl)-glycerol + H2O [RHEA:38379]
  2-(5Z,8Z,11Z,14Z-eicosatetraenoyl)-glycerol + H2O = glycerol + (5Z,8Z,11Z,14Z)-eicosatetraenoate + H(+) [RHEA:26132]
  a diacylglycerol + H2O = a monoacylglycerol + a fatty acid + H(+) [RHEA:32731]
  1,3-di-(9Z-octadecenoyl)-glycerol + H2O = 1-(9Z-octadecenoyl)-glycerol + (9Z)-octadecenoate + H(+) [RHEA:39939]
  2,3-di-(9Z)-octadecenoyl-sn-glycerol + H2O = 2-(9Z-octadecenoyl)-glycerol + (9Z)-octadecenoate + H(+) [RHEA:38383]
  1,2-di-(9Z-octadecenoyl)-glycerol + H2O = 2-(9Z-octadecenoyl)-glycerol + (9Z)-octadecenoate + H(+) [RHEA:38659]
  1-O-hexadecyl-2-acetyl-sn-glycerol + H2O = 1-O-hexadecyl-sn-glycerol + acetate + H(+) [RHEA:38563]
  cholesteryl (9Z-octadecenoate) + H2O = cholesterol + (9Z)-octadecenoate + H(+) [RHEA:33875]
  all-trans-retinyl hexadecanoate + H2O = all-trans-retinol + hexadecanoate + H(+) [RHEA:13933]
  1,2-di-(9Z-octadecenoyl)-glycerol + H2O = (9Z-octadecenoyl)-glycerol + (9Z)-octadecenoate + H(+) [RHEA:38455]
  a monoacylglycerol + H2O = glycerol + a fatty acid + H(+) [RHEA:15245]
  1,2-di-(9Z-octadecenoyl)-sn-glycerol + H2O = (9Z-octadecenoyl)-glycerol + (9Z)-octadecenoate + H(+) [RHEA:39935]
Member: triacylglycerol lipase (EC 3.1.1.3); hormone-sensitive lipase (EC 3.1.1.79). Genes: ENSAOCG00000000621.2 (A0A3Q1AWR9)
  a triacylglycerol + H2O = a diacylglycerol + a fatty acid + H(+) [RHEA:12044]
  1-(9Z-octadecenoyl)-glycerol + H2O = glycerol + (9Z)-octadecenoate + H(+) [RHEA:38487]
  1,2,3-tri-(9Z-octadecenoyl)-glycerol + H2O = di-(9Z)-octadecenoylglycerol + (9Z)-octadecenoate + H(+) [RHEA:38575]
  2-(9Z-octadecenoyl)-glycerol + H2O = glycerol + (9Z)-octadecenoate + H(+) [RHEA:38491]
  1,2-di-(9Z-octadecenoyl)-glycerol + (9Z)-octadecenoate + H(+) = 1,2,3-tri-(9Z-octadecenoyl)-glycerol + H2O [RHEA:38379]
  2-(5Z,8Z,11Z,14Z-eicosatetraenoyl)-glycerol + H2O = glycerol + (5Z,8Z,11Z,14Z)-eicosatetraenoate + H(+) [RHEA:26132]
  cholesteryl (9Z-octadecenoate) + H2O = cholesterol + (9Z)-octadecenoate + H(+) [RHEA:33875]
  1,2-di-(9Z-octadecenoyl)-glycerol + H2O = (9Z-octadecenoyl)-glycerol + (9Z)-octadecenoate + H(+) [RHEA:38455]
  a diacylglycerol + H2O = a monoacylglycerol + a fatty acid + H(+) [RHEA:32731]
  1,2-di-(9Z-octadecenoyl)-sn-glycerol + H2O = (9Z-octadecenoyl)-glycerol + (9Z)-octadecenoate + H(+) [RHEA:39935]
  all-trans-retinyl hexadecanoate + H2O = all-trans-retinol + hexadecanoate + H(+) [RHEA:13933]
  a monoacylglycerol + H2O = glycerol + a fatty acid + H(+) [RHEA:15245]
  1-O-hexadecyl-2-acetyl-sn-glycerol + H2O = 1-O-hexadecyl-sn-glycerol + acetate + H(+) [RHEA:38563]
  2,3-di-(9Z)-octadecenoyl-sn-glycerol + H2O = 2-(9Z-octadecenoyl)-glycerol + (9Z)-octadecenoate + H(+) [RHEA:38383]
  1,2-di-(9Z-octadecenoyl)-glycerol + H2O = 2-(9Z-octadecenoyl)-glycerol + (9Z)-octadecenoate + H(+) [RHEA:38659]
  1,3-di-(9Z-octadecenoyl)-glycerol + H2O = 1-(9Z-octadecenoyl)-glycerol + (9Z)-octadecenoate + H(+) [RHEA:39939]
Member: triacylglycerol lipase (EC 3.1.1.3); hormone-sensitive lipase (EC 3.1.1.79). Genes: ENSAOCG00000022487.2 (A0A3Q1CYS5)
  a triacylglycerol + H2O = a diacylglycerol + a fatty acid + H(+) [RHEA:12044]
  1-(9Z-octadecenoyl)-glycerol + H2O = glycerol + (9Z)-octadecenoate + H(+) [RHEA:38487]
  1,2,3-tri-(9Z-octadecenoyl)-glycerol + H2O = di-(9Z)-octadecenoylglycerol + (9Z)-octadecenoate + H(+) [RHEA:38575]
  2-(9Z-octadecenoyl)-glycerol + H2O = glycerol + (9Z)-octadecenoate + H(+) [RHEA:38491]
  1,2-di-(9Z-octadecenoyl)-glycerol + (9Z)-octadecenoate + H(+) = 1,2,3-tri-(9Z-octadecenoyl)-glycerol + H2O [RHEA:38379]
  2-(5Z,8Z,11Z,14Z-eicosatetraenoyl)-glycerol + H2O = glycerol + (5Z,8Z,11Z,14Z)-eicosatetraenoate + H(+) [RHEA:26132]
  1,2-di-(9Z-octadecenoyl)-glycerol + H2O = (9Z-octadecenoyl)-glycerol + (9Z)-octadecenoate + H(+) [RHEA:38455]
  1-O-hexadecyl-2-acetyl-sn-glycerol + H2O = 1-O-hexadecyl-sn-glycerol + acetate + H(+) [RHEA:38563]
  1,2-di-(9Z-octadecenoyl)-sn-glycerol + H2O = (9Z-octadecenoyl)-glycerol + (9Z)-octadecenoate + H(+) [RHEA:39935]
  all-trans-retinyl hexadecanoate + H2O = all-trans-retinol + hexadecanoate + H(+) [RHEA:13933]
  a monoacylglycerol + H2O = glycerol + a fatty acid + H(+) [RHEA:15245]
  2,3-di-(9Z)-octadecenoyl-sn-glycerol + H2O = 2-(9Z-octadecenoyl)-glycerol + (9Z)-octadecenoate + H(+) [RHEA:38383]
  1,2-di-(9Z-octadecenoyl)-glycerol + H2O = 2-(9Z-octadecenoyl)-glycerol + (9Z)-octadecenoate + H(+) [RHEA:38659]
  cholesteryl (9Z-octadecenoate) + H2O = cholesterol + (9Z)-octadecenoate + H(+) [RHEA:33875]
  a diacylglycerol + H2O = a monoacylglycerol + a fatty acid + H(+) [RHEA:32731]
  1,3-di-(9Z-octadecenoyl)-glycerol + H2O = 1-(9Z-octadecenoyl)-glycerol + (9Z)-octadecenoate + H(+) [RHEA:39939]
Member: triacylglycerol lipase (EC 3.1.1.3); hormone-sensitive lipase (EC 3.1.1.79). Genes: ENSAOCG00000000621.2 (A0A3Q1AWG4)
  a triacylglycerol + H2O = a diacylglycerol + a fatty acid + H(+) [RHEA:12044]
  1-(9Z-octadecenoyl)-glycerol + H2O = glycerol + (9Z)-octadecenoate + H(+) [RHEA:38487]
  1,2,3-tri-(9Z-octadecenoyl)-glycerol + H2O = di-(9Z)-octadecenoylglycerol + (9Z)-octadecenoate + H(+) [RHEA:38575]
  2-(9Z-octadecenoyl)-glycerol + H2O = glycerol + (9Z)-octadecenoate + H(+) [RHEA:38491]
  1,2-di-(9Z-octadecenoyl)-glycerol + (9Z)-octadecenoate + H(+) = 1,2,3-tri-(9Z-octadecenoyl)-glycerol + H2O [RHEA:38379]
  2-(5Z,8Z,11Z,14Z-eicosatetraenoyl)-glycerol + H2O = glycerol + (5Z,8Z,11Z,14Z)-eicosatetraenoate + H(+) [RHEA:26132]
  1,3-di-(9Z-octadecenoyl)-glycerol + H2O = 1-(9Z-octadecenoyl)-glycerol + (9Z)-octadecenoate + H(+) [RHEA:39939]
  1,2-di-(9Z-octadecenoyl)-glycerol + H2O = (9Z-octadecenoyl)-glycerol + (9Z)-octadecenoate + H(+) [RHEA:38455]
  a diacylglycerol + H2O = a monoacylglycerol + a fatty acid + H(+) [RHEA:32731]
  2,3-di-(9Z)-octadecenoyl-sn-glycerol + H2O = 2-(9Z-octadecenoyl)-glycerol + (9Z)-octadecenoate + H(+) [RHEA:38383]
  1,2-di-(9Z-octadecenoyl)-glycerol + H2O = 2-(9Z-octadecenoyl)-glycerol + (9Z)-octadecenoate + H(+) [RHEA:38659]
  1,2-di-(9Z-octadecenoyl)-sn-glycerol + H2O = (9Z-octadecenoyl)-glycerol + (9Z)-octadecenoate + H(+) [RHEA:39935]
  all-trans-retinyl hexadecanoate + H2O = all-trans-retinol + hexadecanoate + H(+) [RHEA:13933]
  1-O-hexadecyl-2-acetyl-sn-glycerol + H2O = 1-O-hexadecyl-sn-glycerol + acetate + H(+) [RHEA:38563]
  a monoacylglycerol + H2O = glycerol + a fatty acid + H(+) [RHEA:15245]
  cholesteryl (9Z-octadecenoate) + H2O = cholesterol + (9Z)-octadecenoate + H(+) [RHEA:33875]
